Glutamate metabolism in Prevotella veroralis F0319
Subsystem of AGORA2 Prevotella veroralis F0319, a genome-scale metabolic model of Prevotella veroralis F0319, version 2.01. It holds 7 reactions and 10 genes.
Reactions are grouped by the subsystem they have in other AGORA2 strains.

- D-Glutamate <=> L-glutamate in the cytoplasm. glutamate racemase (EC 5.1.1.3), encoded by 649761.3.1246.peg. MetaNetX MNXR31606.
- ATP + L-glutamate + H+ <=> ADP + L-Glutamyl 1-phosphate in the cytoplasm. ATP:L-glutamate 1-phosphotransferase, encoded by HMPREF0973_RS10320 or WP_004384255.1.
- ATP + L-glutamate + Ammonium => ADP + L-glutamine + H+ + phosphate in the cytoplasm. Glutamine Synthetase (EC 6.3.1.2), encoded by 649761.3.527_18.peg or 649761.3.999_19.peg. Rhea 16172; KEGG R00253; MetaNetX MNXR100024.
- 2 L-glutamate + NADP+ <=> 2-Oxoglutarate + L-glutamine + H+ + NADPH in the cytoplasm. L-Glutamate:NADP+ oxidoreductase (transaminating) (EC 1.4.1.13), encoded by HMPREF0973_RS12200 and HMPREF0973_RS10350. MetaNetX MNXR31609.
- L-glutamate + H2O + NADP+ <=> 2-Oxoglutarate + H+ + NADPH + Ammonium in the cytoplasm. glutamate dehydrogenase (NADP) (EC 1.4.1.4), encoded by 649761.3.1802_8.peg. MetaNetX MNXR82980.
- 2-Oxoglutarate + L-glutamine + H+ + NADH => 2 L-glutamate + NAD+ in the cytoplasm. glutamate synthase (NADH2) (EC 1.4.1.13), encoded by 649761.3.1942_2.peg. MetaNetX MNXR31608.
- L-glutamate + H+ => 4-Aminobutanoate + CO2 in the cytoplasm. Glutamate Decarboxylase (EC 4.1.1.15), encoded by WP_004382931.1. Rhea 17788; KEGG R00261; MetaNetX MNXR95942.

Genes: HMPREF0973_RS10320, WP_004384255.1, 649761.3.527_18.peg, 649761.3.999_19.peg, WP_004382931.1, 649761.3.1802_8.peg, HMPREF0973_RS12200, HMPREF0973_RS10350, 649761.3.1246.peg, 649761.3.1942_2.peg